Tetrahydrofolate biosynthesis in Flavobacterium phragmitis

Class: Cofactor biosynthesis. Proteins placed by automatic annotation (unreviewed entries).

Sub-pathway: 2-amino-4-hydroxy-6-hydroxymethyl-7,8-dihydropteridine diphosphate from 7,8-dihydroneopterin triphosphate
Step 3 of 4: dihydroneopterin aldolase (EC 4.1.2.25). Genes: SAMN05216297_101216 (A0A1I1K1K1)
  7,8-dihydroneopterin = 6-hydroxymethyl-7,8-dihydropterin + glycolaldehyde [RHEA:10540]

Sub-pathway: 7,8-dihydrofolate from 2-amino-4-hydroxy-6-hydroxymethyl-7,8-dihydropteridine diphosphate and 4-aminobenzoate
Step 1 of 2: dihydropteroate synthase (EC 2.5.1.15). Genes: SAMN05216297_112154 (A0A1I1VNI2)
  (7,8-dihydropterin-6-yl)methyl diphosphate + 4-aminobenzoate = 7,8-dihydropteroate + diphosphate [RHEA:19949]

Sub-pathway: 5,6,7,8-tetrahydrofolate from 7,8-dihydrofolate
Step 1 of 1: dihydrofolate reductase (EC 1.5.1.3). Genes: SAMN05216297_106200 (A0A1I1R169)
  (6S)-5,6,7,8-tetrahydrofolate + NADP(+) = 7,8-dihydrofolate + NADPH + H(+) [RHEA:15009]

Not placed at a step:
Other members. Genes: SAMN05216297_10476 (A0A1I1PCC2)
